Organism: Eikenella corrodens ATCC 23834
Category: Metabolic
Propagated by homology from PW002068

## Summary
Putrescine is an organic chemical produced when amino acids are broken down in organsisms, both living and dead. It can be used as a carbon and nitrogen source in E. coli, and is broken down into gamma-aminobutyric acid (GABA). In this pathway, GABA from putrescine degradation reacts with oxoglutaric acid in a reversible reaction catalyzed by 4-aminobutyrate aminotransferase. This reaction forms succinic acid semialdehyde, as well as L-glutamic acid as a byproduct. Succinic acid semialdehyde is then converted to succinic acid in a reaction catalyzed by succinate-semialdehyde dehydrogenase, using NAD as a cofactor. Succinic acid can then be used by the bacteria in the TCA cycle.

## Proteins
ALDEHYDE DEHYDROGENASE; Glutamate-1-semialdehyde 2,1-aminomutase

## Genes in the diagram
EIKCOROL_02356, hemL

## Compounds and other labels in the diagram
Hydrogen Ion; L-Glutamic acid; NAD; NADH; Oxoglutaric acid; Protein; Putrescine; Succinic acid; Succinic acid semialdehyde; Water; γ-Aminobutyric acid

Pathway: 4-Aminobutanoate Degradation I (PW366656)